RNA processing > RNA modification > acetylation
Punica granatum, MapMan bin assignment (PLAZA 5.0)

Identifier: 16.5.9
Parent bin: RNA processing > RNA modification
Child terms with annotated genes: RNA processing > RNA modification > acetylation > tRNA/rRNA cytidine acetyltransferase (1); RNA processing > RNA modification > acetylation > adaptor protein (1)

RNA processing > RNA modification > acetylation > tRNA/rRNA cytidine acetyltransferase (1):
PGR102G2018

RNA processing > RNA modification > acetylation > adaptor protein (1):
- PGR102G0709
